Peptidoglycan recycling in Kordiimonas lacus

Class: Cell wall biogenesis. Proteins placed by automatic annotation (unreviewed entries).

Member: anhydro-N-acetylmuramic acid kinase (EC 2.7.1.170). Genes: anmK (SAMN04488071_1256, A0A1G6WX87)
  1,6-anhydro-N-acetyl-beta-muramate + ATP + H2O = N-acetyl-D-muramate 6-phosphate + ADP + H(+) [RHEA:24952]
